Lelliottia_amnigena_S22_bc22_testmultiplegenomes (TheMEMOLab/SalmonMicrobialGenomeAtlas_SMGA): Glutathione metabolism
Organism: Lelliottia amnigena
8 reactions and 14 genes.

1. (5-Glutamyl)-peptide:amino-acid 5-glutamyltransferase (5GLUP5T1)
   L-3-Cyanoalanine + L-glutamate + proton <=> gamma-Glutamyl-beta-cyanoalanine + Water  (cytosol)
   Genes: Lelliottia_amnigena_S22_bc22__testmultiplegenomes.RAST.CDS.1479 or Lelliottia_amnigena_S22_bc22__testmultiplegenomes.RAST.CDS.2709

2. (5-Glutamyl)-peptide:amino-acid 5-glutamyltransferase (5GLUP5T2)
   L-3-Cyanoalanine + L-glutamate + 2 proton => gamma-Glutamyl-3-aminopropiononitrile + Carbon dioxide + Water  (cytosol)
   Genes: Lelliottia_amnigena_S22_bc22__testmultiplegenomes.RAST.CDS.2709 or Lelliottia_amnigena_S22_bc22__testmultiplegenomes.RAST.CDS.1479

3. Alanyl Aminopeptidase (Cys-Gly) (AMPTASECG), EC 3.4.11.1, 3.4.11.2, 3.4.11.23
   L-cysteinylglycine + Water => L-cysteine + Glycine  (cytosol)
   Genes: (Lelliottia_amnigena_S22_bc22__testmultiplegenomes.RAST.CDS.1531 or Lelliottia_amnigena_S22_bc22__testmultiplegenomes.RAST.CDS.754) or Lelliottia_amnigena_S22_bc22__testmultiplegenomes.RAST.CDS.933 or Lelliottia_amnigena_S22_bc22__testmultiplegenomes.RAST.CDS.806 or (Lelliottia_amnigena_S22_bc22__testmultiplegenomes.RAST.CDS.3746 or Lelliottia_amnigena_S22_bc22__testmultiplegenomes.RAST.CDS.2937) or Lelliottia_amnigena_S22_bc22__testmultiplegenomes.RAST.CDS.933 or Lelliottia_amnigena_S22_bc22__testmultiplegenomes.RAST.CDS.3700

4. Gamma-Glutamylcysteine Synthetase (GLUCYS), EC 6.3.2.2
   ATP + L-cysteine + L-glutamate => ADP + gamma-L-Glutamyl-L-cysteine + proton + hydrogenphosphate  (cytosol)
   Genes: Lelliottia_amnigena_S22_bc22__testmultiplegenomes.RAST.CDS.3480

5. Glutathione Synthetase (GTHS), EC 6.3.2.3
   ATP + gamma-L-Glutamyl-L-cysteine + Glycine => ADP + Reduced glutathione + proton + hydrogenphosphate  (cytosol)
   Genes: Lelliottia_amnigena_S22_bc22__testmultiplegenomes.RAST.CDS.3266

6. Glutathione Peroxidase (GTHP)
   2 Reduced glutathione + Hydrogen peroxide => Oxidized glutathione + 2 Water  (cytosol)
   Genes: Lelliottia_amnigena_S22_bc22__testmultiplegenomes.RAST.CDS.4040 or Lelliottia_amnigena_S22_bc22__testmultiplegenomes.RAST.CDS.458

7. glutathione disulfide reductase (GTHRD)
   2 Reduced glutathione + Nicotinamide adenine dinucleotide phosphate <=> Oxidized glutathione + proton + Nicotinamide adenine dinucleotide phosphate - reduced  (cytosol)
   Genes: Lelliottia_amnigena_S22_bc22__testmultiplegenomes.RAST.CDS.2653

8. Gamma-glutamyltransferase (GGTA)
   L-cysteinylglycine + L-glutamate => Reduced glutathione + Water  (cytosol)
   Genes: Lelliottia_amnigena_S22_bc22__testmultiplegenomes.RAST.CDS.2709 or Lelliottia_amnigena_S22_bc22__testmultiplegenomes.RAST.CDS.1479

Genes: Lelliottia_amnigena_S22_bc22__testmultiplegenomes.RAST.CDS.1479, Lelliottia_amnigena_S22_bc22__testmultiplegenomes.RAST.CDS.2709, Lelliottia_amnigena_S22_bc22__testmultiplegenomes.RAST.CDS.1531, Lelliottia_amnigena_S22_bc22__testmultiplegenomes.RAST.CDS.754, Lelliottia_amnigena_S22_bc22__testmultiplegenomes.RAST.CDS.933, Lelliottia_amnigena_S22_bc22__testmultiplegenomes.RAST.CDS.806, Lelliottia_amnigena_S22_bc22__testmultiplegenomes.RAST.CDS.3746, Lelliottia_amnigena_S22_bc22__testmultiplegenomes.RAST.CDS.2937, Lelliottia_amnigena_S22_bc22__testmultiplegenomes.RAST.CDS.3700, Lelliottia_amnigena_S22_bc22__testmultiplegenomes.RAST.CDS.3480, Lelliottia_amnigena_S22_bc22__testmultiplegenomes.RAST.CDS.4040, Lelliottia_amnigena_S22_bc22__testmultiplegenomes.RAST.CDS.458, Lelliottia_amnigena_S22_bc22__testmultiplegenomes.RAST.CDS.2653, Lelliottia_amnigena_S22_bc22__testmultiplegenomes.RAST.CDS.3266